One subsystem of EMBL GEMs Chelatococcus sambhunathii DSM 18167, a genome-scale metabolic model of Chelatococcus sambhunathii DSM 18167: 24 reactions and 6 genes.
The model file names no subsystems; reactions are grouped by the subsystem or pathway that their identifiers have in BiGG, VMH, KEGG or MetaCyc, so a group may be only a fragment of its pathway.

- 2-Dehydro-D-gluconate [extracellular space] ⇌ 2-Dehydro-D-gluconate [periplasm]. Ketogluconate transport via diffusion  extracellular to periplasm, no gene assigned.
- 3-Methylbutanoic acid [extracellular space] ⇌ 3-Methylbutanoic acid [periplasm]. 3-methylbutanoic acid transport via diffusion (extracellular to periplasm), encoded by WP_055457668.1.
- 3-Oxoadipate [extracellular space] ⇌ 3-Oxoadipate [periplasm]. 3OXOADPt LPAREN ex RPAREN, no gene assigned.
- 4-Hydroxybenzaldehyde [extracellular space] ⇌ 4-Hydroxybenzaldehyde [periplasm]. 4-hydroxybenzaldehyde transport via diffusion (extracellular to periplasm), encoded by WP_055457668.1.
- Arsenate [extracellular space] ⇌ Arsenate [periplasm]. Arsenate transporter (extracellular to periplasm), encoded by WP_055457668.1.
- Dodecanoate (n-C12:0) [extracellular space] → Dodecanoate (n-C12:0) [periplasm]. Fatty acid (dodecanoate) transport via facilitated irreversible diffusion (extracellular to periplasm), encoded by WP_055457989.1.
- Fe-enterobactin [extracellular space] + H+ [periplasm] → H+ [cytosol] + Fe-enterobactin [periplasm]. Fe-enterobactin transport via ton system (extracellular), no gene assigned.
- Guanine [extracellular space] ⇌ Guanine [periplasm]. Guanine transport via diffusion (extracellular to periplasm), encoded by WP_055457668.1.
- Hexadecanoate (n-C16:0) [extracellular space] → Hexadecanoate (n-C16:0) [periplasm]. Hexadecanoate transport via facilitated irreversible diffusion (extracellular to periplasm), encoded by WP_055457989.1.
- Hexadecenoate (n-C16:1) [extracellular space] → Hexadecenoate (n-C16:1) [periplasm]. Hexadecenoate transport via facilitated irreversible diffusion (extracellular to periplasm), encoded by WP_055457989.1.
- 4-Hydroxyphenylacetate [extracellular space] ⇌ 4-Hydroxyphenylacetate [periplasm]. 4-hydroxyphenylacetate transport via diffusion (extracellular to periplasm), encoded by WP_055459129.1.
- KDO(2)-lipid IV(A) [periplasm] → KDO(2)-lipid IV(A) [extracellular space]. KDO(2)-lipid IV A transport via vector (periplasm to extracellular), no gene assigned.
- Octadecanoate (n-C18:0) [extracellular space] → Octadecanoate (n-C18:0) [periplasm]. Octadecanoate transport via facilitated irreversible diffusion (extracellular to periplasm), encoded by WP_055457989.1.
- Octadecenoate (n-C18:1) [extracellular space] → Octadecenoate (n-C18:1) [periplasm]. Octadecenoate (n-C18:1) transport via facilitated irreversible diffusion (extracellular to periplasm), encoded by WP_055457989.1.
- Oxalate [extracellular space] ⇌ Oxalate [periplasm]. Oxalate:Formate antiporter (extracellular to periplasm), encoded by WP_055457668.1.
- H+ [periplasm] + Salmochelin-S4-Fe-III [extracellular space] → H+ [cytosol] + Salmochelin-S4-Fe-III [periplasm]. Salmochelin S4 Fe III transport via ton system extracellular, no gene assigned.
- Toluene [extracellular space] ⇌ Toluene [periplasm]. Toluene  outer membrane porin transport, encoded by WP_055457668.1.
- Tetradecanoate (n-C14:0) [extracellular space] → Tetradecanoate (n-C14:0) [periplasm]. Tetradecanoate transport via facilitated irreversible diffusion (extracellular to periplasm), encoded by WP_055457989.1.
- Tetradecenoate (n-C14:1) [extracellular space] → Tetradecenoate (n-C14:1) [periplasm]. Tetradecenoate transport via facilitated irreversible diffusion (extracellular to periplasm), encoded by WP_055457989.1.
- Vanillin [extracellular space] ⇌ Vanillin [periplasm]. Vanillin transport via diffusion  extracellular to periplasm, no gene assigned.
- Novobiocin [extracellular space] ⇌ Novobiocin [periplasm]. Novobiocin transport via diffusion (extracellular to periplasm), spontaneous (no gene).
- H+ [periplasm] + Novobiocin [periplasm] → H+ [cytosol] + Novobiocin [extracellular space]. Novobiocin transport via TolC system, encoded by WP_055457390.1 and WP_055457881.1 and WP_055458505.1.
- Rifampin [extracellular space] ⇌ Rifampin [periplasm]. Rifampin transport via diffusion (extracellular to periplasm), spontaneous (no gene).
- H+ [periplasm] + Rifampin [periplasm] → H+ [cytosol] + Rifampin [extracellular space]. Rifampin transport via TolC system, encoded by WP_055457390.1 and WP_055457881.1 and WP_055458505.1.

Subsystem: Transport, Outer Membrane